KBase model GCF_000764555.1: Phenylalanine metabolism
Organism: Candidatus Francisella endociliophora
4 reactions and 3 genes.
The model file names no subsystems; reactions are grouped by the subsystem or pathway that their identifiers have in BiGG, VMH, KEGG or MetaCyc, so a group may be only a fragment of its pathway.

reaction | equation | compartment | EC | gene rule | PMID
2-phenylacetamide amidohydrolase | H2O + H+ + 2-Phenylacetamide ⇌ NH3 + PACT | cytosol | 3.5.1.4 | QI37_RS08705 | -
(S)-3-hydroxyacyl-CoA:NAD+ oxidoreductase | NAD + 4 H+ + (3S)-3-Hydroxyadipyl-CoA ⇌ NADH + 3-Oxoadipyl-CoA | cytosol | 1.1.1.157, 1.1.1.35 | QI37_RS08455 | -
2-oxopent-4-enoate hydratase | H2O + Oxopent-4-enoate → 4-Hydroxy-2-oxovalerate | cytosol | 4.2.1.80 | QI37_RS00855 | -
L-Phenylalanine:2-oxoglutarate aminotransferase | L-Glutamate + Phenylpyruvate → 2-Oxoglutarate + L-Phenylalanine | cytosol | 2.6.1.1, 2.6.1.5, 2.6.1.57 | - | -